AMP biosynthesis via de novo pathway in Gilliamella intestini

Class: Purine metabolism. Proteins placed by automatic annotation (unreviewed entries).

Sub-pathway: AMP from IMP
Step 1 of 2: adenylosuccinate synthase (EC 6.3.4.4). Genes: purA (GA0061080_100581, A0A1C3ZMX6)
  IMP + L-aspartate + GTP = N(6)-(1,2-dicarboxyethyl)-AMP + GDP + phosphate + 2 H(+) [RHEA:15753]
Step 2 of 2: adenylosuccinate lyase (EC 4.3.2.2). Genes: GA0061080_10316 (A0A1C4C6H8)
  (2S)-2-[5-amino-1-(5-phospho-beta-D-ribosyl)imidazole-4-carboxamido]succinate = 5-amino-1-(5-phospho-beta-D-ribosyl)imidazole-4-carboxamide + fumarate [RHEA:23920]
  N(6)-(1,2-dicarboxyethyl)-AMP = fumarate + AMP [RHEA:16853]
